Organism: Cucumis sativus L.
Source: MapMan bin assignment (PLAZA 5.0)

Genes assigned to this bin (1):
- CsaV3_1G036130

MapMan bin: RNA processing > organelle machinery > RNA modification > C-to-U RNA editing > PPR-type RNA editing factor activities > RNA editing factor (OTP81)
Identifier: 16.11.3.3.4.48
Parent bin: RNA processing > organelle machinery > RNA modification > C-to-U RNA editing > PPR-type RNA editing factor activities
